Organism: Dibothriocephalus latus. Proteins placed by automatic annotation (unreviewed entries).

Sub-pathway: CDP-diacylglycerol from sn-glycerol 3-phosphate
Step 3 of 3: phosphatidate cytidylyltransferase (EC 2.7.7.41). Genes: DILT_LOCUS7935 (A0A3P7L6I0), DILT_LOCUS19493 (A0A3P7RW36)
  a 1,2-diacyl-sn-glycero-3-phosphate + CTP + H(+) = a CDP-1,2-diacyl-sn-glycerol + diphosphate [RHEA:16229]

Pathway: CDP-diacylglycerol biosynthesis (phospholipid metabolism) in Dibothriocephalus latus.
